Proteasomal Pup-dependent pathway in Rhodococcus (subgen. Prescottella) agglutinans

Class: Protein degradation. Proteins placed by automatic annotation (unreviewed entries).

Other members. Genes: pafA (EGT67_14860, A0A3S3AFA7), pup (EGT67_14880, A0A438BCR2), prcB (EGT67_14875, A0A438BCT2), prcA (EGT67_14870, A0A438BCW0)
